Organism: Escherichia coli O139:H28 str. E24377A. Proteins placed by automatic annotation (unreviewed entries).

Sub-pathway: chorismate from D-erythrose 4-phosphate and phosphoenolpyruvate
Step 1 of 7: 3-deoxy-7-phosphoheptulonate synthase (EC 2.5.1.54). Genes: aroG (EcE24377A_0781, A7ZJC9), aroH (EcE24377A_1922, A7ZMH1), aroF (EcE24377A_2885, A7ZQ41)
  D-erythrose 4-phosphate + phosphoenolpyruvate + H2O = 7-phospho-2-dehydro-3-deoxy-D-arabino-heptonate + phosphate [RHEA:14717]

Pathway: chorismate biosynthesis (metabolic intermediate biosynthesis) in Escherichia coli O139:H28 str. E24377A.
